MapMan bin: Multi-process regulation > ppGpp (hyperphosphorylated guanylate) signalling > bifunctional ppGpp synthetase and hydrolase (RSH)
Species: Fragaria vesca
Database: MapMan bin assignment (PLAZA 5.0)
Identifier: 27.13.2
Parent bin: Multi-process regulation > ppGpp (hyperphosphorylated guanylate) signalling

Genes assigned to this bin (1):
- FvH4_6g34880
